Organism: Veillonella montpellierensis DNF00314. Proteins placed by automatic annotation (unreviewed entries).

Sub-pathway: (S)-malate from fumarate
Step 1 of 1: fumarate hydratase (EC 4.2.1.2). Genes: fumC (HMPREF0872_08335, A0A096AH27)
  (S)-malate = fumarate + H2O [RHEA:12460]

Not placed at a step:
Other members. Genes: HMPREF0872_07565 (A0A096AHN0)

Pathway: tricarboxylic acid cycle (carbohydrate metabolism) in Veillonella montpellierensis DNF00314.
